Organism: Pan troglodytes. Proteins placed by automatic annotation (unreviewed entries).

Sub-pathway: (R)-lactate from methylglyoxal
Step 1 of 2: lactoylglutathione lyase (EC 4.4.1.5). Genes: GLO1 (H2QSX9)
  (R)-S-lactoylglutathione = methylglyoxal + glutathione [RHEA:19069]

Pathway: methylglyoxal degradation (secondary metabolite metabolism) in Pan troglodytes.
